Fructose and mannose metabolism in Propionibacterium acidifaciens F0233
Subsystem of AGORA2 Propionibacterium acidifaciens F0233, a genome-scale metabolic model of Propionibacterium acidifaciens F0233, version 2.01. It holds 11 reactions and 12 genes.
Reactions are grouped by the subsystem they have in other AGORA2 strains.

reaction | equation | compartment | EC | gene rule | PMID
FBA2: D-Fructose 1-Phosphate D-Glyceraldehyde-3-Phosphate-Lyase | D-Fructose 1-phosphate <-> Dihydroxyacetone phosphate + D-Glyceraldehyde | cytoplasm | 4.1.2.13 | HMPREF0682_RS04885 or HMPREF0682_RS12400 | -
MAN1PT2: Mannose-1-Phosphate Guanylyltransferase (GDP) | GDP + H+ + D-Mannose 1-phosphate -> GDP-alpha-D-mannose(2-) + phosphate | cytoplasm | 2.7.7.22 | HMPREF0682_RS10535 | -
GMAND: GDP-D-Mannose Dehydratase | GDP-alpha-D-mannose(2-) -> GDP-4-dehydro-6-deoxy-alpha-D-mannose(2-) + H2O | cytoplasm | 4.2.1.47 | HMPREF0682_RS07490 | -
GFUCS: GDP-L-Fucose Synthase | GDP-4-dehydro-6-deoxy-alpha-D-mannose(2-) + H+ + NADPH -> GDP-L-fucose(2-) + NADP+ | cytoplasm | 1.1.1.271 | HMPREF0682_RS07485 | -
MAN6PI: Mannose-6-Phosphate Isomerase | D-Mannose 6-phosphate <-> D-Fructose 6-phosphate | cytoplasm | 5.3.1.8 | HMPREF0682_RS11785 | -
SBTPD: sorbitol-6-phosphate dehydrogenase | NAD+ + D-Sorbitol 6-phosphate <-> D-Fructose 6-phosphate + H+ + NADH | cytoplasm | 1.1.1.140 | HMPREF0682_RS00620 | -
MANA4: Alpha-galactosidase (EC 3.2.1.22) | H2O + mannotriose (beta-1,4) <-> D-Galactose + Melibiose | cytoplasm | 3.2.1.22 | HMPREF0682_RS02905 | -
RMI: L-rhamnose isomerase | L-Rhamnose <-> L-Rhamnulose | cytoplasm | 5.3.1.14 | HMPREF0682_RS12695 | -
RMK: rhamnulokinase | ATP + L-Rhamnulose -> ADP + H+ + L-Rhamnulose 1-phosphate | cytoplasm | 2.7.1.5 | HMPREF0682_RS12700 | -
SBTD_D2: D-Sorbitol Dehydrogenase (D-Fructose Producing) | NAD+ + D-glucitol -> D-Fructose + H+ + NADH | cytoplasm | 1.1.1.14, 1.1.1.15 | HMPREF0682_RS07835 | -
HEX7: Hexokinase (D-Fructose:ATP) | ATP + D-Fructose -> ADP + D-Fructose 6-phosphate + H+ | cytoplasm | 2.7.1.1, 2.7.1.4 | HMPREF0682_RS12870 | -